Phytoene biosynthesis in Micromonospora parathelypteridis

Class: Carotenoid biosynthesis. Proteins placed by automatic annotation (unreviewed entries).

Other members. Genes: HNR20_003009 (A0A840VX85)
